Streptococcus pyogenes FDAARGOS_774

Carbohydrate-active enzymes of this genome, by CAZy family (locus or protein name [GenBank protein]).
Taxonomy ID: 1314
Lineage: cellular organisms; Bacteria; Bacillati; Bacillota; Bacilli; Lactobacillales; Streptococcaceae; Streptococcus
Glycoside Hydrolases (GH) in 31 proteins; GlycosylTransferases (GT) in 15 proteins; Polysaccharide Lyases (PL) in 6 proteins; Carbohydrate Esterases (CE) in 2 proteins; Carbohydrate-Binding Modules (CBM) in 5 proteins

GH1 (4): FIU13_08020 [QDC77892.1]; FIU13_04310 (LacG) [QDC77261.1]; FIU13_01530 [QDC76755.1]; FIU13_02620 [QDC76965.1]
GH2 (1): FIU13_02580 [QDC76957.1]
GH13 (2): FIU13_04545 [QDC77306.1]; FIU13_05035 (TreC) [QDC77397.1]
GH13+CBM20 (1): FIU13_01435 [QDC76736.1]
GH18 (1): FIU13_03845 [QDC77179.1]
GH23 (1): FIU13_00470 [QDC76547.1]
GH25 (1): FIU13_08120 [QDC77911.1]
GH32 (1): FIU13_03855 [QDC77181.1]
GH38 (1): FIU13_02640 [QDC76969.1]
GH73 (8): FIU13_01945 [QDC76833.1]; FIU13_01140 [QDC76677.1]; FIU13_08605 [QDC78004.1]; FIU13_09250 [QDC78123.1]; FIU13_03655 [QDC77145.1]; FIU13_09245 [QDC78122.1]; FIU13_02680 [QDC76976.1]; FIU13_10040 [QDC78266.1]
GH77 (1): FIU13_01390 (MalQ) [QDC76727.1]
GH84 (1): FIU13_02625 [QDC76966.1]
GH88 (1): FIU13_08225 [QDC77931.1]
GH125 (1): FIU13_02635 [QDC76968.1]
GH170 (1): FIU13_01525 [QDC76754.1]
GHnc (3): FIU13_05335 [QDC77455.1]; FIU13_03805 [QDC77173.1]; FIU13_04740 [QDC77341.1]
GT2 (5): FIU13_08970 [QDC78068.1]; FIU13_05375 (HasA) [QDC77463.1]; FIU13_08985 [QDC78071.1]; FIU13_08955 [QDC78066.1]; FIU13_07750 [QDC77843.1]
GT4 (3): FIU13_07775 [QDC77848.1]; FIU13_08950 [QDC78065.1]; FIU13_07780 [QDC77849.1]
GT28 (1): FIU13_02325 [QDC76909.1]
GT35 (1): FIU13_01385 [QDC76726.1]
GT51 (3): FIU13_03180 [QDC77059.1]; FIU13_06105 [QDC77552.1]; FIU13_04890 [QDC77371.1]
GT81 (1): FIU13_07885 [QDC77868.1]
GT119 (1): FIU13_08150 [QDC77916.1]
PL8 (1): FIU13_09710 [QDC78205.1]
PL12 (1): FIU13_08205 [QDC77927.1]
PL16 (4): FIU13_10010 [QDC78260.1]; FIU13_08575 [QDC77998.1]; FIU13_01975 [QDC76839.1]; FIU13_02705 [QDC76981.1]
CE4 (1): FIU13_01690 [QDC76786.1]
CE9 (1): FIU13_03355 (NagA) [QDC77092.1]
CBM34+GH13 (1): FIU13_01440 [QDC76737.1]
CBM41+CBM41+CBM48+GH13 (1): FIU13_04535 [QDC77304.1]
CBM50 (1): FIU13_07580 [QDC77814.1]